A KEGG organism pathway
Organism: Panthera tigris altaica (Amur tiger) (Eukaryotes > Animals > Mammals > Carnivora)
Projected from a reference pathway through KEGG orthologs, so not all of it need apply to this organism.

Interactions and regulation (reference wiring, genes placed by orthology):
Prostaglandin I2 activates ADRB2 group (ADRB2, DRD1, DRD5, ADORA2A, HTR4, HTR6, PTGER2, ADCYAP1R1, VIPR2, CRHR1, CRHR2, LHCGR, TSHR, MC2R, GLP1R, GPR119, FSHR, GIPR).
ADRB2 group activates GNAS.
GNAS activates ADCY1 group (ADCY1, ADCY2, ADCY3, ADCY4, ADCY5, ADCY6, ADCY7, ADCY8, ADCY9).
ADCY1 group activates 3',5'-Cyclic AMP.
3',5'-Cyclic AMP activates HCN2, CNGA1 group (CNGA1, CNGA2, CNGA3, CNGA4, CNGB1, CNGB3), RAPGEF3/RAPGEF4, PRKACA/PRKACB and BVES/POPDC2/POPDC3.
RAPGEF3/RAPGEF4 activates RRAS/RRAS2, MAPK8/MAPK10/MAPK9 and RAP1A/RAP1B.
RRAS/RRAS2 activates PLD1/PLD2 and PLCE1.
PLCE1 activates Diacylglycerol and D-myo-Inositol 1,4,5-trisphosphate.
PLD1/PLD2 activates Phosphatidate.
RAP1A/RAP1B activates PLCE1, TIAM1, VAV3/VAV2/VAV1, ARAP3, AFDN, PIK3CD group (PIK3CD, PIK3CA, PIK3CB, PIK3R3, PIK3R1, PIK3R2), BRAF and RAF1.
VAV3/VAV2/VAV1 activates RAC1/RAC2/RAC3.
RAC1/RAC2/RAC3 activates PAK1.
TIAM1 activates RAC1/RAC2/RAC3.
ARAP3 inhibits RHOA.
BRAF activates MAP2K1/MAP2K2 by phosphorylation.
MAP2K1/MAP2K2 activates MAPK3/MAPK1 by phosphorylation.
MAPK3/MAPK1 activates CREB1 group (CREB1, CREB3L2, CREB3L1, CREB3, CREB3L4, CREB3L3, CREB5) by phosphorylation.
CREB1 group induces expression of BDNF, FOS and JUN.
RAF1 activates MAP2K1/MAP2K2 by phosphorylation.
PIK3CD group indirectly activates AKT3/AKT2.
PRKACA/PRKACB activates SOX9 and ORAI1.
PRKACA/PRKACB inhibits BAD, RHOA and RAF1 by phosphorylation.
PRKACA/PRKACB activates PPP1R1B, the complex of EP300/CREBBP + CREB1 group, the complex of NFKB1/RELA + NFKBIA, PPARA, PLN, RYR2, GRIN1 group (GRIN1, GRIN2A, GRIN2B, GRIN2C, GRIN2D, GRIN3A), GRIA1 group (GRIA1, GRIA2, GRIA3, GRIA4), CFTR, FXYD1, SLC9A1, ATP2B1 group (ATP2B1, ATP2B4, ATP2B2, ATP2B3), CACNA1C group (CACNA1C, CACNA1D, CACNA1F, CACNA1S), PDE3A group (PDE3A, PDE3B, PDE4A, PDE4B, PDE4C, PDE4D, PDE10A, 107180324 [PDE4]), LIPE and TNNI3 by phosphorylation.
PPP1R1B inhibits PPP1CC/PPP1CB/PPP1CA.
PPP1CC/PPP1CB/PPP1CA inhibits CREB1 group.
PPARA induces expression of ACOX3/ACOX1.
RHOA activates ROCK1/ROCK2.
ROCK1/ROCK2 inhibits PPP1R12A by phosphorylation.
PPP1R12A inhibits MYL9 by dephosphorylation.
FXYD1 binds ATP1A3 group (ATP1A3, ATP1A1, ATP1B1, ATP1B3, ATP1B4, ATP1B2, FXYD2, 102954810 [ATP1A], 102955398 [ATP1A]).
BVES/POPDC2/POPDC3 binds KCNK2.
Oleoylethanolamide activates ADRB2 group.
L-Adrenaline activates ADRB2 group and HTR1E group (ADRB2, HTR1E, HTR1B, HTR1A, HTR1F, HTR1D, CHRM1, CHRM2, DRD2, GABBR2, GABBR1, ADORA1, EDNRA, NPY1R, SSTR1, SSTR2, HCAR1, HCAR3, FFAR2, SUCNR1, PTGER3, OXTR, GHSR, 102963535 [FFAR2]).
HTR1E group activates GNAI3/GNAI1/GNAI2.
GNAI3/GNAI1/GNAI2 inhibits ADCY1 group.
VIP activates ADRB2 group.
GCG activates ADRB2 group.
GPHA2/GPHB5 activates ADRB2 group.
L-Noradrenaline activates ADRB2 group and HTR1E group.
CGA/TSHB activates ADRB2 group.
GIP activates ADRB2 group.
NPPA activates ADRB2 group.
CGA/FSHB activates ADRB2 group.
ADCYAP1 activates ADRB2 group.
CGA activates ADRB2 group.
Serotonin activates ADRB2 group and HTR1E group.
HCO3- activates ADCY10/102963294 [ADCY10].
ADCY10/102963294 [ADCY10] activates 3',5'-Cyclic AMP.
Calcium cation activates ADCY10/102963294 [ADCY10].
Dopamine activates ADRB2 group and HTR1E group.
3-Hydroxyoctanoate activates HTR1E group.
4-Aminobutanoate activates HTR1E group.
EDN1/EDN2/EDN3 activates HTR1E group.
(S)-Lactate activates HTR1E group.
SST activates HTR1E group.
Adenosine activates ADRB2 group and HTR1E group.
Acetylcholine activates HTR1E group.
(R)-3-Hydroxybutanoate activates HTR1E group.
Succinate activates HTR1E group.
Prostaglandin E2 activates ADRB2 group and HTR1E group.
NPY activates HTR1E group.
GHRL activates HTR1E group.
Calcium cation activates CALML4 group (CALML4, CALML6, CALM1, CALM3, CALM2, CALML3, 102960923 [CALM], 102963939 [CALM], 102971520 [CALM]).
CALML4 group activates ADCY1 group.
CAMK2D group (CAMK2D, CAMK2G, CAMK2B, CAMK2A, CAMK4) inhibits ADCY1 group.
CAMK2D group inhibits PDE3A group by phosphorylation.

Genes:
ACOX3 (102949456): acyl-CoA oxidase 3, pristanoyl [K00232; EC 1.3.3.6]
ACOX1 (102964654): acyl-CoA oxidase 1 [K00232; EC 1.3.3.6]
PIK3CD (102953082): phosphatidylinositol-4,5-bisphosphate 3-kinase catalytic subunit delta [K00922; EC 2.7.1.153]
PIK3CA (102965070): phosphatidylinositol-4,5-bisphosphate 3-kinase catalytic subunit alpha [K00922; EC 2.7.1.153]
PIK3CB (102972487): phosphatidylinositol-4,5-bisphosphate 3-kinase catalytic subunit beta [K00922; EC 2.7.1.153]
PLD1 (102962016): phospholipase D1 [K01115; EC 3.1.4.4]
PLD2 (102971823): phospholipase D2 [K01115; EC 3.1.4.4]
FXYD2 (102948994): FXYD domain containing ion transport regulator 2 [K01538]
102954810: sodium/potassium-transporting ATPase subunit alpha-2-like [K01539; EC 7.2.2.13]
ATP1A3 (102955336): ATPase Na+/K+ transporting subunit alpha 3 [K01539; EC 7.2.2.13]
102955398: sodium/potassium-transporting ATPase subunit alpha-4-like [K01539; EC 7.2.2.13]
ATP1A1 (102971148): ATPase Na+/K+ transporting subunit alpha 1 [K01539; EC 7.2.2.13]
ATP1B1 (102950345): ATPase Na+/K+ transporting subunit beta 1 [K01540]
ATP1B3 (102951098): ATPase Na+/K+ transporting subunit beta 3 [K01540]
ATP1B4 (102966509): ATPase Na+/K+ transporting family member beta 4 [K01540]
ATP1B2 (102972397): ATPase Na+/K+ transporting subunit beta 2 [K01540]
BAD (102956027): BCL2 associated agonist of cell death [K02158]
CALML4 (102950182): calmodulin like 4 [K02183]
CALML6 (102950842): calmodulin like 6 [K02183]
CALM1 (102951822): calmodulin 1 [K02183]
CALM3 (102953457): calmodulin 3 [K02183]
CALM2 (102954552): calmodulin 2 [K02183]
102960923: calmodulin-like [K02183]
102963939: calmodulin-like [K02183]
CALML3 (102964234): calmodulin-like protein 3 [K02183]
102971520: calmodulin-alpha-like [K02183]
NFKB1 (102964232): nuclear factor kappa B subunit 1 [K02580]
PIK3R3 (102949853): phosphoinositide-3-kinase regulatory subunit 3 [K02649]
PIK3R1 (102952993): phosphoinositide-3-kinase regulatory subunit 1 [K02649]
PIK3R2 (102967709): phosphoinositide-3-kinase regulatory subunit 2 [K02649]
F2R (102964799): coagulation factor II thrombin receptor [K03914]
CHRM1 (102964850): cholinergic receptor muscarinic 1 [K04129]
CHRM2 (102950279): cholinergic receptor muscarinic 2 [K04130]
ADRB2 (102963049): adrenoceptor beta 2 [K04142]
DRD1 (102959390): dopamine receptor D1 [K04144]
DRD2 (102962968): dopamine receptor D2 [K04145]
HTR1E (102954627): 5-hydroxytryptamine receptor 1E [K04153]
HTR1B (102957917): 5-hydroxytryptamine receptor 1B [K04153]
HTR1A (102959366): 5-hydroxytryptamine receptor 1A [K04153]
HTR1F (102964619): 5-hydroxytryptamine receptor 1F [K04153]
HTR1D (102969752): 5-hydroxytryptamine receptor 1D [K04153]
HTR4 (102966118): 5-hydroxytryptamine receptor 4 [K04160]
HTR6 (107179758): 5-hydroxytryptamine receptor 6 [K04162]
EDNRA (102952387): endothelin receptor type A [K04197]
MC2R (102953314): melanocortin 2 receptor [K04200]
NPY1R (102952646): neuropeptide Y receptor Y1 [K04204]
SSTR1 (102963791): somatostatin receptor 1 [K04217]
SSTR2 (102969004): somatostatin receptor 2 [K04218]
OXTR (102956999): oxytocin receptor [K04229]
FSHR (102952074): follicle stimulating hormone receptor [K04247]
LHCGR (102957689): luteinizing hormone/choriogonadotropin receptor [K04248]
TSHR (102962400): thyroid stimulating hormone receptor [K04249]
PTGER2 (102953086): prostaglandin E receptor 2 [K04259]
PTGER3 (102951795): prostaglandin E receptor 3 [K04260]
ADORA1 (102954668): adenosine A1 receptor [K04265]
ADORA2A (102957340): adenosine A2a receptor [K04266]
GHSR (102971081): growth hormone secretagogue receptor [K04284]
FFAR2 (102956739): free fatty acid receptor 2 [K04328]
102963535: free fatty acid receptor 2-like [K04328]
PRKACA (102948983): protein kinase cAMP-activated catalytic subunit alpha [K04345; EC 2.7.11.11]
PRKACB (102972158): protein kinase cAMP-activated catalytic subunit beta [K04345; EC 2.7.11.11]
RAPGEF4 (102959994): Rap guanine nucleotide exchange factor 4 [K04351]
RAP1A (102963243): RAP1A, member of RAS oncogene family [K04353]
BDNF (102958723): brain derived neurotrophic factor [K04355]
BRAF (102951082): B-Raf proto-oncogene, serine/threonine kinase [K04365; EC 2.7.11.1]
RAF1 (102955852): Raf-1 proto-oncogene, serine/threonine kinase [K04366; EC 2.7.11.1]
MAP2K1 (102969757): mitogen-activated protein kinase kinase 1 [K04368; EC 2.7.12.2]
MAP2K2 (102956808): mitogen-activated protein kinase kinase 2 [K04369; EC 2.7.12.2]
MAPK3 (102960964): mitogen-activated protein kinase 3 [K04371; EC 2.7.11.24]
MAPK1 (102964841): mitogen-activated protein kinase 1 [K04371; EC 2.7.11.24]
FOS (102952769): Fos proto-oncogene, AP-1 transcription factor subunit [K04379]
RAC1 (102968561): ras-related C3 botulinum toxin substrate 1 (rho family, small GTP binding protein Rac1) [K04392]
PAK1 (102963927): p21 (RAC1) activated kinase 1 [K04409; EC 2.7.11.1]
MAPK8 (102950880): mitogen-activated protein kinase 8 [K04440; EC 2.7.11.24]
MAPK10 (102959159): mitogen-activated protein kinase 10 [K04440; EC 2.7.11.24]
MAPK9 (102963096): mitogen-activated protein kinase 9 [K04440; EC 2.7.11.24]
JUN (102958666): Jun proto-oncogene, AP-1 transcription factor subunit [K04448]
AKT3 (102952603): AKT serine/threonine kinase 3 [K04456; EC 2.7.11.1]
AKT2 (102954757): AKT serine/threonine kinase 2 [K04456; EC 2.7.11.1]
EP300 (102953207): E1A binding protein p300 [K04498; EC 2.3.1.48]
CREBBP (102968704): CREB binding protein [K04498; EC 2.3.1.48]
RHOA (102952555): ras homolog family member A [K04513]
ROCK1 (102963520): Rho associated coiled-coil containing protein kinase 1 [K04514; EC 2.7.11.39]
CAMK2D (102950197): calcium/calmodulin dependent protein kinase II delta [K04515; EC 2.7.11.17]
CAMK2G (102957556): calcium/calmodulin dependent protein kinase II gamma [K04515; EC 2.7.11.17]
CAMK2B (102964851): calcium/calmodulin dependent protein kinase II beta [K04515; EC 2.7.11.17]
CAMK2A (102966494): calcium/calmodulin dependent protein kinase II alpha [K04515; EC 2.7.11.17]
CRHR1 (102962839): corticotropin releasing hormone receptor 1 [K04578]
CRHR2 (102950703): corticotropin releasing hormone receptor 2 [K04579]
GIPR (102970508): gastric inhibitory polypeptide receptor [K04580]
GLP1R (102965023): glucagon like peptide 1 receptor [K04581]
ADCYAP1R1 (102969687): ADCYAP receptor type I [K04587]
VIPR2 (102960936): vasoactive intestinal peptide receptor 2 [K04590]
GABBR2 (102951005): gamma-aminobutyric acid type B receptor subunit 2 [K04615]
GABBR1 (102966499): gamma-aminobutyric acid type B receptor subunit 1 [K04615]
GNAI3 (102951159): G protein subunit alpha i3 [K04630]
GNAI1 (102954501): G protein subunit alpha i1 [K04630]
GNAI2 (102962946): G protein subunit alpha i2 [K04630]
GNAS (102964541): GNAS complex locus [K04632]
NFKBIA (102956127): NFKB inhibitor alpha [K04734]
RELA (102951132): RELA proto-oncogene, NF-kB subunit [K04735]
CACNA1C (102956322): calcium voltage-gated channel subunit alpha1 C [K04850]
CACNA1D (102958456): calcium voltage-gated channel subunit alpha1 D [K04851]
CACNA1F (102950547): calcium voltage-gated channel subunit alpha1 F [K04853]
CACNA1S (102949808): calcium voltage-gated channel subunit alpha1 S [K04857]
KCNK2 (102968820): potassium channel subfamily K member 2 [K04913]
CNGA1 (102967182): cyclic nucleotide gated channel alpha 1 [K04948]
CNGA2 (102952595): cyclic nucleotide gated channel alpha 2 [K04949]
CNGA3 (102968253): cyclic nucleotide gated channel alpha 3 [K04950]
CNGA4 (102963563): cyclic nucleotide gated channel alpha 4 [K04951]
CNGB1 (102963126): cyclic nucleotide gated channel beta 1 [K04952]
CNGB3 (102971308): cyclic nucleotide gated channel beta 3 [K04953]
HCN2 (102953171): hyperpolarization activated cyclic nucleotide-gated potassium channel 2 [K04955]
RYR2 (102963018): ryanodine receptor 2 [K04962]
CFTR (102956215): cystic fibrosis transmembrane conductance regulator [K05031; EC 5.6.1.6]
GRIA1 (102972816): glutamate ionotropic receptor AMPA type subunit 1 [K05197]
GRIA2 (102971505): glutamate ionotropic receptor AMPA type subunit 2 [K05198]
GRIA3 (102957336): glutamate ionotropic receptor AMPA type subunit 3 [K05199]
GRIA4 (102966894): glutamate ionotropic receptor AMPA type subunit 4 [K05200]
GRIN1 (102949242): glutamate ionotropic receptor NMDA type subunit 1 [K05208]
GRIN2A (102969126): glutamate ionotropic receptor NMDA type subunit 2A [K05209]
GRIN2B (102962401): glutamate ionotropic receptor NMDA type subunit 2B [K05210]
GRIN2C (102959236): glutamate ionotropic receptor NMDA type subunit 2C [K05211]
GRIN2D (102960299): glutamate ionotropic receptor NMDA type subunit 2D [K05212]
GRIN3A (102962846): glutamate ionotropic receptor NMDA type subunit 3A [K05213]
EDN3 (102963575): endothelin 3 [K05227]
NPY (102962372): neuropeptide Y [K05232]
SST (102954938): somatostatin [K05237]
FSHB (102970900): follicle stimulating hormone beta subunit [K05250]
TSHB (102951543): thyroid stimulating hormone beta [K05251]
GHRL (102963434): ghrelin and obestatin prepropeptide [K05254]
GIP (102954839): gastric inhibitory polypeptide [K05258]
GCG (102971469): glucagon [K05259]
ADCYAP1 (102960883): adenylate cyclase activating polypeptide 1 [K05262]
VIP (102952616): vasoactive intestinal peptide [K05264]
ABCC4 (102966052): ATP-binding cassette, subfamily C (CFTR/MRP), member 4 [K05673]
AFDN (102949607): afadin, adherens junction formation factor [K05702]
VAV3 (102955544): vav guanine nucleotide exchange factor 3 [K05730]
VAV2 (102959251): vav guanine nucleotide exchange factor 2 [K05730]
VAV1 (102967454): vav guanine nucleotide exchange factor 1 [K05730]
TIAM1 (102955456): T-cell lymphoma invasion and metastasis 1 [K05731]
SLC9A1 (102956531): solute carrier family 9 member A1 [K05742]
DRD5 (102966790): dopamine receptor D5 [K05840]
ATP2B1 (102950685): ATPase plasma membrane Ca2+ transporting 1 [K05850; EC 7.2.2.10]
ATP2B4 (102958377): ATPase plasma membrane Ca2+ transporting 4 [K05850; EC 7.2.2.10]
ATP2B2 (102962589): ATPase plasma membrane Ca2+ transporting 2 [K05850; EC 7.2.2.10]
ATP2B3 (102965264): ATPase plasma membrane Ca2+ transporting 3 [K05850; EC 7.2.2.10]
PLN (102969731): phospholamban [K05852]
ATP2A1 (102953307): ATPase sarcoplasmic/endoplasmic reticulum Ca2+ transporting 1 [K05853; EC 7.2.2.10]
ATP2A3 (102962973): ATPase sarcoplasmic/endoplasmic reticulum Ca2+ transporting 3 [K05853; EC 7.2.2.10]
ATP2A2 (102972450): ATPase sarcoplasmic/endoplasmic reticulum Ca2+ transporting 2 [K05853; EC 7.2.2.10]
PLCE1 (102949488): phospholipase C epsilon 1 [K05860; EC 3.1.4.11]
CAMK4 (102954895): calcium/calmodulin dependent protein kinase IV [K05869; EC 2.7.11.17]
CREB1 (102971333): cAMP responsive element binding protein 1 [K05870]
PTCH1 (102972008): patched 1 [K06225]
HHIP (102958115): hedgehog interacting protein [K06231]
PPP1CC (102948702): protein phosphatase 1 catalytic subunit gamma [K06269; EC 3.1.3.16]
PPP1CB (102970154): protein phosphatase 1 catalytic subunit beta [K06269; EC 3.1.3.16]
PPP1CA (107180886): protein phosphatase 1 catalytic subunit alpha [K06269; EC 3.1.3.16]
PPP1R12A (102951696): protein phosphatase 1 regulatory subunit 12A [K06270]
LIPE (102952452): lipase E, hormone sensitive type [K07188; EC 3.1.1.79]
PPARA (102971837): peroxisome proliferator activated receptor alpha [K07294]
RRAS (102968314): related RAS viral (r-ras) oncogene homolog [K07829]
RRAS2 (102967033): related RAS viral (r-ras) oncogene homolog 2 [K07830]
RAP1B (102965011): RAP1B, member of RAS oncogene family [K07836]
RAC2 (102961922): ras-related C3 botulinum toxin substrate 2 (rho family, small GTP binding protein Rac2) [K07860]
RAC3 (102955504): ras-related C3 botulinum toxin substrate 3 (rho family, small GTP binding protein Rac3) [K07861]
RAPGEF3 (102966186): Rap guanine nucleotide exchange factor 3 [K08014]
ADCY1 (102961712): adenylate cyclase 1 [K08041; EC 4.6.1.1]
ADCY2 (102949732): adenylate cyclase 2 [K08042; EC 4.6.1.1]
ADCY3 (102952000): adenylate cyclase 3 [K08043; EC 4.6.1.1]
ADCY4 (102965866): adenylate cyclase 4 [K08044; EC 4.6.1.1]
ADCY5 (102969833): adenylate cyclase 5 [K08045; EC 4.6.1.1]
ADCY6 (102949044): adenylate cyclase 6 [K08046; EC 4.6.1.1]
ADCY7 (102972917): adenylate cyclase 7 [K08047; EC 4.6.1.1]
ADCY8 (102948581): adenylate cyclase 8 [K08048; EC 4.6.1.1]
ADCY9 (102969003): adenylate cyclase 9 [K08049; EC 4.6.1.1]
HCAR1 (102968946): hydroxycarboxylic acid receptor 1 [K08401]
HCAR3 (102967113): hydroxycarboxylic acid receptor 2 [K08402]
GPR119 (102960539): G protein-coupled receptor 119 [K08424]
CGA (102954911): glycoprotein hormones, alpha polypeptide [K08522]
CREB5 (102972337): cAMP responsive element binding protein 5 [K09047]
CREB3L2 (102949496): cAMP responsive element binding protein 3 like 2 [K09048]
CREB3L1 (102949885): cAMP responsive element binding protein 3 like 1 [K09048]
CREB3 (102950730): cAMP responsive element binding protein 3 [K09048]
CREB3L4 (102954009): cAMP responsive element binding protein 3 like 4 [K09048]
CREB3L3 (102956516): cAMP responsive element binding protein 3 like 3 [K09048]
SUCNR1 (102964058): succinate receptor 1 [K10042]
ADCY10 (102960312): adenylate cyclase 10, soluble [K11265; EC 4.6.1.1]
102963294: adenylate cyclase type 10-like [K11265; EC 4.6.1.1]
TNNI3 (102964327): troponin I3, cardiac type [K12044]
NPPA (102969166): natriuretic peptide A [K12334]
ARAP3 (102962215): ArfGAP with RhoGAP domain, ankyrin repeat and PH domain 3 [K12490]
MYL9 (102964789): myosin light chain 9 [K12755]
PDE4A (102952909): phosphodiesterase 4A [K13293; EC 3.1.4.53]
PDE4B (102957916): phosphodiesterase 4B [K13293; EC 3.1.4.53]
PDE4C (102958950): phosphodiesterase 4C [K13293; EC 3.1.4.53]
PDE4D (102964227): phosphodiesterase 4D [K13293; EC 3.1.4.53]
107180324: cAMP-specific 3',5'-cyclic phosphodiesterase 4B-like [K13293; EC 3.1.4.53]
PDE3B (102966458): phosphodiesterase 3B [K13296; EC 3.1.4.17]
FXYD1 (102953861): FXYD domain containing ion transport regulator 1 [K13360]
PPP1R1B (102962065): protein phosphatase 1 regulatory inhibitor subunit 1B [K15494]
ORAI1 (102972831): ORAI calcium release-activated calcium modulator 1 [K16056]
EDN1 (102969504): endothelin 1 [K16366]
EDN2 (102960498): endothelin 2 [K16367]
GLI1 (102965253): GLI family zinc finger 1 [K16797]
ROCK2 (102949986): Rho associated coiled-coil containing protein kinase 2 [K17388; EC 2.7.11.39]
SOX9 (102972601): SRY-box 9 [K18435]
PDE10A (102966722): phosphodiesterase 10A [K18438; EC 3.1.4.17, 3.1.4.35]
PDE3A (102969601): phosphodiesterase 3A [K19021; EC 3.1.4.17]
BVES (102955331): blood vessel epicardial substance [K21108]
GPHA2 (102953049): glycoprotein hormone alpha 2 [K25483]
GPHB5 (102950053): glycoprotein hormone beta 5 [K25484]
POPDC2 (102962802): popeye domain-containing protein 2 [K26206]
POPDC3 (102955038): popeye domain-containing protein 3 [K26207]

Name of this pathway: cAMP signaling pathway - Panthera tigris altaica (Amur tiger)
KEGG pathway ptg04024
Class: Environmental Information Processing > Signal transduction

cAMP is one of the most common and universal second messengers, and its formation is promoted by adenylyl cyclase (AC) activation after ligation of G protein-coupled receptors (GPCRs) by ligands including hormones, neurotransmitters, and other signaling molecules. cAMP regulates pivotal physiologic processes including metabolism, secretion, calcium homeostasis, muscle contraction, cell fate, and gene transcription. cAMP acts directly on three main targets: protein kinase A (PKA), the exchange protein activated by cAMP (Epac), and cyclic nucleotide-gated ion channels (CNGCs). PKA modulates, via phosphorylation, a number of cellular substrates, including transcription factors, ion channels, transporters, exchangers, intracellular Ca2+ -handling proteins, and the contractile machinery. Epac proteins function as guanine nucleotide exchange factors (GEFs) for both Rap1 and Rap2. Various effector proteins, including adaptor proteins implicated in modulation of the actin cytoskeleton, regulators of G proteins of the Rho family, and phospholipases, relay signaling downstream from Rap.
